# Terpenoid backbone biosynthesis - Setaria italica (foxtail millet)
KEGG pathway sita00900
Organism: Setaria italica (foxtail millet) (Eukaryotes > Plants > Monocots > Grass family)
Derived from the reference map by orthology, which does not show that the pathway is active here.
Class: Metabolism > Metabolism of terpenoids and polyketides

Terpenoids, also known as isoprenoids, are a large class of natural products consisting of isoprene (C5) units. There are two biosynthetic pathways, the mevalonate pathway and the non-mevalonate pathway or the MEP/DOXP pathway, for the terpenoid building blocks: isopentenyl diphosphate (IPP) and dimethylallyl diphosphate (DMAPP). The action of prenyltransferases then generates higher-order building blocks: geranyl diphosphate (GPP), farsenyl diphosphate (FPP), and geranylgeranyl diphosphate (GGPP), which are the precursors of monoterpenoids (C10), sesquiterpenoids (C15), and diterpenoids (C20), respectively. Condensation of these building blocks gives rise to the precursors of sterols (C30) and carotenoids (C40). The MEP/DOXP pathway is absent in higher animals and fungi, but in green plants the MEP/DOXP and mevalonate pathways co-exist in separate cellular compartments. The MEP/DOXP pathway, operating in the plastids, is responsible for the formation of essential oil monoterpenes and linalyl acetate, some sesquiterpenes, diterpenes, and carotenoids and phytol. The mevalonate pathway, operating in the cytosol, gives rise to triterpenes, sterols, and most sesquiterpenes.

C5 isoprenoid biosynthesis, non-mevalonate pathway (module M00096, complete in this genome):
Step 1: D-Glyceraldehyde 3-phosphate + Pyruvate <=> 1-Deoxy-D-xylulose 5-phosphate. Pyruvate + D-Glyceraldehyde 3-phosphate <=> 1-Deoxy-D-xylulose 5-phosphate + CO2 (R05636, EC 2.2.1.7). Catalysed by 1-deoxy-D-xylulose-5-phosphate synthase: 101755270, 101752673, 101761672.
Step 2: 1-Deoxy-D-xylulose 5-phosphate => 2-C-Methyl-D-erythritol 4-phosphate. 2-C-Methyl-D-erythritol 4-phosphate + NADP+ <=> 1-Deoxy-D-xylulose 5-phosphate + NADPH + H+ (R05688, EC 1.1.1.267). Catalysed by 1-deoxy-D-xylulose-5-phosphate reductoisomerase: 101779357.
Step 3: 2-C-Methyl-D-erythritol 4-phosphate => 4-(Cytidine 5'-diphospho)-2-C-methyl-D-erythritol. 2-C-Methyl-D-erythritol 4-phosphate + CTP <=> 4-(Cytidine 5'-diphospho)-2-C-methyl-D-erythritol + Diphosphate (R05633, EC 2.7.7.60). Catalysed by 2-C-methyl-D-erythritol 4-phosphate cytidylyltransferase: 101776634.
Step 4: 4-(Cytidine 5'-diphospho)-2-C-methyl-D-erythritol => 2-Phospho-4-(cytidine 5'-diphospho)-2-C-methyl-D-erythritol. 4-(Cytidine 5'-diphospho)-2-C-methyl-D-erythritol + ATP <=> 2-Phospho-4-(cytidine 5'-diphospho)-2-C-methyl-D-erythritol + ADP (R05634, EC 2.7.1.148). Catalysed by 4-diphosphocytidyl-2-C-methyl-D-erythritol kinase: 101762054.
Step 5: 2-Phospho-4-(cytidine 5'-diphospho)-2-C-methyl-D-erythritol => 2-C-Methyl-D-erythritol 2,4-cyclodiphosphate. 2-Phospho-4-(cytidine 5'-diphospho)-2-C-methyl-D-erythritol <=> 2-C-Methyl-D-erythritol 2,4-cyclodiphosphate + CMP (R05637, EC 4.6.1.12). Catalysed by 2-C-methyl-D-erythritol 2,4-cyclodiphosphate synthase: 101757872.
Step 6: 2-C-Methyl-D-erythritol 2,4-cyclodiphosphate => 1-Hydroxy-2-methyl-2-butenyl 4-diphosphate. 2-C-Methyl-D-erythritol 2,4-cyclodiphosphate + 2 Reduced ferredoxin <=> 1-Hydroxy-2-methyl-2-butenyl 4-diphosphate + H2O + 2 Oxidized ferredoxin (R08689, EC 1.17.7.1). Catalysed by (E)-4-hydroxy-3-methylbut-2-enyl-diphosphate synthase: 101757740. Alternatively: 1-Hydroxy-2-methyl-2-butenyl 4-diphosphate + H2O + Oxidized flavodoxin <=> 2-C-Methyl-D-erythritol 2,4-cyclodiphosphate + Reduced flavodoxin (R10859, EC 1.17.7.3). Catalysed by (E)-4-hydroxy-3-methylbut-2-enyl-diphosphate synthase: 101757740.
Step 7: 1-Hydroxy-2-methyl-2-butenyl 4-diphosphate => Isopentenyl diphosphate. 1-Hydroxy-2-methyl-2-butenyl 4-diphosphate + 2 Reduced ferredoxin + 2 H+ <=> Isopentenyl diphosphate + 2 Oxidized ferredoxin + H2O (R05884, EC 1.17.7.4). Catalysed by 4-hydroxy-3-methylbut-2-en-1-yl diphosphate reductase: 101779322.
Step 8: Isopentenyl diphosphate <=> Dimethylallyl diphosphate (R01123, EC 5.3.3.2). Catalysed by isopentenyl-diphosphate Delta-isomerase: 101757120, 101757504, 101776451.

C5 isoprenoid biosynthesis, mevalonate pathway (module M00095, complete in this genome):
Step 1: Acetyl-CoA <=> Acetoacetyl-CoA. 2 Acetyl-CoA <=> CoA + Acetoacetyl-CoA (R00238, EC 2.3.1.9). Catalysed by acetyl-CoA C-acetyltransferase: 101771647, 101752713, 101762107.
Step 2: Acetoacetyl-CoA + Acetyl-CoA => (S)-3-Hydroxy-3-methylglutaryl-CoA. (S)-3-Hydroxy-3-methylglutaryl-CoA + CoA <=> Acetyl-CoA + H2O + Acetoacetyl-CoA (R01978, EC 2.3.3.10). Catalysed by hydroxymethylglutaryl-CoA synthase: 101778463, 101757046, 101761667.
Step 3: (S)-3-Hydroxy-3-methylglutaryl-CoA => (R)-Mevalonate. (R)-Mevalonate + CoA + 2 NADP+ <=> (S)-3-Hydroxy-3-methylglutaryl-CoA + 2 NADPH + 2 H+ (R02082, EC 1.1.1.34). Catalysed by hydroxymethylglutaryl-CoA reductase (NADPH): 101777901, 101777103, 101754923.
Step 4: (R)-Mevalonate => (R)-5-Phosphomevalonate. ATP + (R)-Mevalonate <=> ADP + (R)-5-Phosphomevalonate (R02245, EC 2.7.1.36). Catalysed by mevalonate kinase: 101779972, 101761036.
Step 5: (R)-5-Phosphomevalonate => (R)-5-Diphosphomevalonate. ATP + (R)-5-Phosphomevalonate <=> ADP + (R)-5-Diphosphomevalonate (R03245, EC 2.7.4.2). Catalysed by phosphomevalonate kinase: 101757567.
Step 6: (R)-5-Diphosphomevalonate => Isopentenyl diphosphate. ATP + (R)-5-Diphosphomevalonate <=> ADP + Orthophosphate + Isopentenyl diphosphate + CO2 (R01121, EC 4.1.1.33). Catalysed by diphosphomevalonate decarboxylase: 101783413, 101785083.
Step 7: Isopentenyl diphosphate <=> Dimethylallyl diphosphate. Reaction R01123 (101757120, 101757504, 101776451), as in step 8 of module M00096.

C10-C20 isoprenoid biosynthesis, bacteria (module M00364, complete in this genome):
Step 1: Dimethylallyl diphosphate + Isopentenyl diphosphate => Geranyl diphosphate. Dimethylallyl diphosphate + Isopentenyl diphosphate <=> Diphosphate + Geranyl diphosphate (R01658, EC 2.5.1.1). Catalysed by farnesyl diphosphate synthase: 101784161, 101765568, 101756726; geranylgeranyl diphosphate synthase, type II: 101763054, 101781099, 101773288; geranyl diphosphate synthase: 101774905, 101766500, 101771388.
Step 2: Geranyl diphosphate + Isopentenyl diphosphate => trans,trans-Farnesyl diphosphate. Geranyl diphosphate + Isopentenyl diphosphate <=> Diphosphate + trans,trans-Farnesyl diphosphate (R02003, EC 2.5.1.10). Catalysed by farnesyl diphosphate synthase: 101784161, 101765568, 101756726; geranylgeranyl diphosphate synthase, type II: 101763054, 101781099, 101773288.
Step 3: trans,trans-Farnesyl diphosphate + Isopentenyl diphosphate => Geranylgeranyl diphosphate. trans,trans-Farnesyl diphosphate + Isopentenyl diphosphate <=> Diphosphate + Geranylgeranyl diphosphate (R02061, EC 2.5.1.29). Catalysed by geranylgeranyl diphosphate synthase, type II: 101763054, 101781099, 101773288.

Further reactions:
  Isopentenyl phosphate => Isopentenyl diphosphate. ATP + Isopentenyl phosphate <=> ADP + Isopentenyl diphosphate (R10093, EC 2.7.4.26). Catalysed by isopentenyl phosphate kinase: 101785538.
  1-Hydroxy-2-methyl-2-butenyl 4-diphosphate => Dimethylallyl diphosphate. Dimethylallyl diphosphate + 2 Oxidized ferredoxin + H2O <=> 1-Hydroxy-2-methyl-2-butenyl 4-diphosphate + 2 Reduced ferredoxin + 2 H+ (R08210, EC 1.17.7.4). Catalysed by 4-hydroxy-3-methylbut-2-en-1-yl diphosphate reductase: 101779322.
  Geranyl diphosphate => all-trans-Nonaprenyl diphosphate. Geranyl diphosphate + 7 Isopentenyl diphosphate <=> all-trans-Nonaprenyl diphosphate + 7 Diphosphate (R09250, EC 2.5.1.84). Catalysed by all-trans-nonaprenyl-diphosphate synthase: 101761340, 101780515.
  trans,trans-Farnesyl diphosphate => ditrans,polycis-Polyprenyl diphosphate. trans,trans-Farnesyl diphosphate + n Isopentenyl diphosphate <=> ditrans,polycis-Polyprenyl diphosphate + n Diphosphate (R05556, EC 2.5.1.87). Catalysed by ditrans,polycis-polyprenyl diphosphate synthase: 101778927, 101760549, 101765166, 101759459, 101753057, 101767431, 101772760, 101780870, 101762590, 101775484, 101775901, 101769118.
  trans,trans-Farnesyl diphosphate => (2E,6E)-Farnesol. trans,trans-Farnesyl diphosphate + H2O <=> (2E,6E)-Farnesol + Diphosphate (R08697, EC 3.1.7.6). Catalysed by acyclic sesquiterpene synthase: 101771563.
  (2E,6E)-Farnesol => trans,trans-Farnesyl phosphate. (2E,6E)-Farnesol + CTP <=> trans,trans-Farnesyl phosphate + CDP (R09849, EC 2.7.1.216). Catalysed by farnesol kinase: 101761907, 101778737, 101781291.
  trans,trans-Farnesyl diphosphate => S-Farnesyl protein. trans,trans-Farnesyl diphosphate + Protein-cysteine <=> S-Farnesyl protein + Diphosphate (R09844, EC 2.5.1.58). Catalysed by protein farnesyltransferase subunit beta: 101777190; protein farnesyltransferase/geranylgeranyltransferase type-1 subunit alpha: 101755480.
  S-Farnesyl protein => Protein C-terminal S-farnesyl-L-cysteine. S-Farnesyl protein + H2O <=> Protein C-terminal S-farnesyl-L-cysteine + Peptide (R09845, EC 3.4.24.84). Catalysed by STE24 endopeptidase: 101757083; intramembrane prenyl-peptidase: 101784292.
  Protein C-terminal S-farnesyl-L-cysteine => Protein C-terminal S-farnesyl-L-cysteine methyl ester. S-Adenosyl-L-methionine + Protein C-terminal S-farnesyl-L-cysteine <=> S-Adenosyl-L-homocysteine + Protein C-terminal S-farnesyl-L-cysteine methyl ester (R04496, EC 2.1.1.100). Catalysed by protein-S-isoprenylcysteine O-methyltransferase: 101778469.
  Protein C-terminal S-farnesyl-L-cysteine methyl ester => Protein C-terminal S-farnesyl-L-cysteine. Protein C-terminal S-farnesyl-L-cysteine + Methanol <=> Protein C-terminal S-farnesyl-L-cysteine methyl ester + H2O (R09846, EC 3.1.1.-). Catalysed by prenylcysteine alpha-carboxyl methylesterase: 101773207, 101764876, 101781367.
  Farnesylcysteine => 2-trans,6-trans-Farnesal. Farnesylcysteine + Oxygen + H2O <=> 2-trans,6-trans-Farnesal + L-Cysteine + Hydrogen peroxide (R09562, EC 1.8.3.5, 1.8.3.6). Catalysed by prenylcysteine oxidase / farnesylcysteine lyase: 101780490.
  (2E,6E)-Farnesol <=> 2-trans,6-trans-Farnesal. (2E,6E)-Farnesol + NAD+ <=> 2-trans,6-trans-Farnesal + NADH + H+ (R10412, EC 1.1.1.354). Catalysed by NAD+-dependent farnesol dehydrogenase: 101767860, 101768265.
  Geranylgeranyl diphosphate => Phytyl diphosphate. Geranylgeranyl diphosphate + 3 H+ + 3 NADPH <=> Phytyl diphosphate + 3 NADP+ (R02063, EC 1.3.1.83). Catalysed by geranylgeranyl diphosphate/geranylgeranyl-bacteriochlorophyllide a reductase: 101784760, 101769245.
  Geranylgeranyl diphosphate => all-trans-Nonaprenyl diphosphate. Geranylgeranyl diphosphate + 5 Isopentenyl diphosphate <=> all-trans-Nonaprenyl diphosphate + 5 Diphosphate (R09251, EC 2.5.1.85). Catalysed by all-trans-nonaprenyl-diphosphate synthase: 101761340, 101780515.

Compounds on the reference map, across all species:
Pyruvate; Acetyl-CoA; D-Glyceraldehyde 3-phosphate; Isopentenyl diphosphate; Dimethylallyl diphosphate; Acetoacetyl-CoA; Geranyl diphosphate; Geranylgeranyl diphosphate; (S)-3-Hydroxy-3-methylglutaryl-CoA; (R)-Mevalonate; trans,trans-Farnesyl diphosphate; (R)-5-Phosphomevalonate; (2E,6E)-Farnesol; (R)-5-Diphosphomevalonate; all-trans-Hexaprenyl diphosphate; cis-1,4-Polyisoprene; 2-trans,6-trans-Farnesal; all-trans-Nonaprenyl diphosphate; all-trans-Octaprenyl diphosphate; all-trans-Heptaprenyl diphosphate; Protein C-terminal S-farnesyl-L-cysteine; di-trans,poly-cis-Undecaprenyl diphosphate; Protein C-terminal S-farnesyl-L-cysteine methyl ester; Phytyl diphosphate; ditrans,polycis-Polyprenyl diphosphate; Polyprenol; 2-C-Methyl-D-erythritol 4-phosphate; 4-(Cytidine 5'-diphospho)-2-C-methyl-D-erythritol; 2-Phospho-4-(cytidine 5'-diphospho)-2-C-methyl-D-erythritol; 1-Deoxy-D-xylulose 5-phosphate; 2-C-Methyl-D-erythritol 2,4-cyclodiphosphate; 1-Hydroxy-2-methyl-2-butenyl 4-diphosphate; Isoprene; 2-cis,6-trans-Farnesyl diphosphate; all-trans-Decaprenyl diphosphate; trans,octacis-Decaprenyl diphosphate; Farnesylcysteine; 2-cis,6-cis-Farnesyl diphosphate; tritrans,heptacis-Undecaprenyl diphosphate; trans,polycis-Polyprenyl diphosphate; S-Farnesyl protein; trans,trans-Farnesyl phosphate; Isopentenyl phosphate; (R)-Mevalonate 3-phosphate; (R)-Mevalonate 3,5-bisphosphate; trans-Anhydromevalonate 5-phosphate

Modules complete in this genome:
  C10-C20 isoprenoid biosynthesis, bacteria (M00364)
  C10-C20 isoprenoid biosynthesis, plants (M00366)
  C5 isoprenoid biosynthesis, mevalonate pathway (M00095)
  C5 isoprenoid biosynthesis, non-mevalonate pathway (M00096)

Related pathways:
  Glycolysis / Gluconeogenesis; Steroid biosynthesis; Ubiquinone and other terpenoid-quinone biosynthesis; Cysteine and methionine metabolism; N-Glycan biosynthesis; Monoterpenoid biosynthesis; Diterpenoid biosynthesis; Carotenoid biosynthesis; Zeatin biosynthesis; Sesquiterpenoid and triterpenoid biosynthesis
